Organism: Mus musculus (translated from human by orthology)
Evidence: text mining, prediction, high-throughput screens or automatic expansion of pathway diagrams; not curated as such by hand

Text-mined or predicted regulation:
1. Csnk1e acts on [this gene product] [NetworKIN; PMID 17570479]
2. Csnk2a2 (Casein kinase II subunit alpha') acts on [this gene product] [NetworKIN; PMID 17570479]
3. Prkcz (Protein kinase C zeta type) acts on [this gene product] [NetworKIN; PMID 17570479]
4. Rps6ka3 (Ribosomal protein S6 kinase alpha-3) acts on [this gene product] [NetworKIN; PMID 17570479]
5. Transcription factors without a cited paper, each regulates transcription of [this gene product]: E2f1, Ets1, Fos, Foxa1, Gata2, Gata3, Tfap2c [PAZAR, DoRothEA confidence D]

Target: Prkar2a
Identifier: Q8K1M3